Organism: Nothoprocta pentlandii. Proteins placed by automatic annotation (unreviewed entries).

Member: deoxyhypusine monooxygenase (EC 1.14.99.29). Genes: Dohh (NOTPEN_R01284, A0A7K7ACY1)
  [eIF5A protein]-deoxyhypusine + AH2 + O2 = [eIF5A protein]-hypusine + A + H2O [RHEA:14101]

Pathway: eIF5A hypusination (protein modification) in Nothoprocta pentlandii.
